Organism: Gigaspora rosea. Proteins placed by automatic annotation (unreviewed entries).

Sub-pathway: N(2)-acetyl-L-ornithine from L-glutamate
Step 1 of 4: amino-acid N-acetyltransferase (EC 2.3.1.1). Genes: C2G38_1692085 (A0A397UUZ0)
  L-glutamate + acetyl-CoA = N-acetyl-L-glutamate + CoA + H(+) [RHEA:24292]
Step 1 of 4: amino-acid N-acetyltransferase (EC 2.3.1.1); glutamate N-acetyltransferase (EC 2.3.1.35). Genes: C2G38_2196114 (A0A397UV30)
  L-glutamate + acetyl-CoA = N-acetyl-L-glutamate + CoA + H(+) [RHEA:24292]
  N(2)-acetyl-L-ornithine + L-glutamate = N-acetyl-L-glutamate + L-ornithine [RHEA:15349]
Step 2 of 4: acetylglutamate kinase (EC 2.7.2.8). Genes: C2G38_2133468 (A0A397U2X7)
  N-acetyl-L-glutamate + ATP = N-acetyl-L-glutamyl 5-phosphate + ADP [RHEA:14629]

Not placed at a step:
Other members. Genes: C2G38_2184034 (A0A397V8B8), C2G38_2131640 (A0A397VIJ2)

Pathway: L-arginine biosynthesis (amino-acid biosynthesis) in Gigaspora rosea.
